Fgd5
Organism: Mus musculus (translated from human by orthology)
Evidence: text mining, prediction, high-throughput screens or automatic expansion of pathway diagrams; not curated as such by hand
Identifier: E9QKY4

Text-mined or predicted regulation:
- Stat1 regulates transcription of Fgd5 [PAZAR, DoRothEA confidence D; PMID 17558387]
- Transcription factors without a cited paper, each regulates transcription of Fgd5: Ctcf, Esr1, Gata3, Tfap2c [PAZAR, ReMap, DoRothEA confidence B]; E2f1, Egr1, Mitf, Runx1, Sox2 [PAZAR, DoRothEA confidence D]; Eomes, Irf3, Myb, Nfyb, Pgr, Prox1, Tfdp1, Znf24 [ReMap, DoRothEA confidence D]; Ep300, Hnf4g, Sp1 [ENCODE-distal]; Epas1 [ARACNe-GTEx, HOCOMOCO, PAZAR, DoRothEA confidence B]; Ets1 [ARACNe-GTEx, PAZAR, DoRothEA confidence D]; Foxa1, Hnf4a [ENCODE-distal, PAZAR, DoRothEA confidence D]; Foxp1 [HOCOMOCO, PAZAR, DoRothEA confidence C]; Nr2f1, Nr5a2, Tcf4 [ARACNe-GTEx, ReMap, DoRothEA confidence C]